xyloglucan biosynthesis

Organism: Trifolium pratense
Source: RedcloverCyc enzyme list, placed on PMN pathways by enzyme name (computationally predicted pathway/genome database)

Steps:
1. UDP-α-D-glucose + a 1,4-β-D-glucan => a 1,4-β-D-glucan + UDP (EC 2.4.1.168; RXN-12419)
   no enzyme is linked to this step in the database
2. a 1,4-β-D-glucan + UDP-α-D-xylose => a GXGG xylogulcan + UDP (EC 2.4.2.39; RXN-9461)
   enzyme: xyloglucan 6-xylosyltransferase, encoded by TP57577_TGAC_V2_GENE33061, TP57577_TGAC_V2_GENE9327, TP57577_TGAC_V2_GENE2050, TP57577_TGAC_V2_GENE24211, TP57577_TGAC_V2_GENE24267, TP57577_TGAC_V2_GENE24248, TP57577_TGAC_V2_GENE25624, TP57577_TGAC_V2_GENE38759, TP57577_TGAC_V2_GENE2313, TP57577_TGAC_V2_GENE16447, TP57577_TGAC_V2_GENE9616, TP57577_TGAC_V2_GENE12282, TP57577_TGAC_V2_GENE3222, TP57577_TGAC_V2_GENE12336, TP57577_TGAC_V2_GENE30197
3. a GXGG xylogulcan + 2 UDP-α-D-xylose => an XXXG xylogulcan + 2 UDP + 2 H+ (EC 2.4.2.39; RXN-12415)
   enzyme: xyloglucan 6-xylosyltransferase, encoded by TP57577_TGAC_V2_GENE33061, TP57577_TGAC_V2_GENE9327, TP57577_TGAC_V2_GENE2050, TP57577_TGAC_V2_GENE24211, TP57577_TGAC_V2_GENE24267, TP57577_TGAC_V2_GENE24248, TP57577_TGAC_V2_GENE25624, TP57577_TGAC_V2_GENE38759, TP57577_TGAC_V2_GENE2313, TP57577_TGAC_V2_GENE16447, TP57577_TGAC_V2_GENE9616, TP57577_TGAC_V2_GENE12282, TP57577_TGAC_V2_GENE3222, TP57577_TGAC_V2_GENE12336, TP57577_TGAC_V2_GENE30197
4. UDP-α-D-galactose + an XXXG xylogulcan => an XXLG xylogulcan + UDP (RXN-9462)
   enzyme: xyloglucan galactosyltransferase, encoded by TP57577_TGAC_V2_GENE36431, TP57577_TGAC_V2_GENE40731, TP57577_TGAC_V2_GENE9443, TP57577_TGAC_V2_GENE6675, TP57577_TGAC_V2_GENE26088, TP57577_TGAC_V2_GENE26096, TP57577_TGAC_V2_GENE20076, TP57577_TGAC_V2_GENE34423, TP57577_TGAC_V2_GENE5872, TP57577_TGAC_V2_GENE28945
5. UDP-α-D-galactose + an XXLG xylogulcan => an XLLG xylogulcan + UDP (RXN-12418)
   no enzyme is linked to this step in the database
6. GDP-β-L-fucose + an XLLG xylogulcan => an XLFG xylogulcan + GDP + H+ (EC 2.4.1; RXN-9463)
   no enzyme is linked to this step in the database

Genes (25): TP57577_TGAC_V2_GENE33061, TP57577_TGAC_V2_GENE9327, TP57577_TGAC_V2_GENE2050, TP57577_TGAC_V2_GENE24211, TP57577_TGAC_V2_GENE24267, TP57577_TGAC_V2_GENE24248, TP57577_TGAC_V2_GENE25624, TP57577_TGAC_V2_GENE38759, TP57577_TGAC_V2_GENE2313, TP57577_TGAC_V2_GENE16447, TP57577_TGAC_V2_GENE9616, TP57577_TGAC_V2_GENE12282, TP57577_TGAC_V2_GENE3222, TP57577_TGAC_V2_GENE12336, TP57577_TGAC_V2_GENE30197, TP57577_TGAC_V2_GENE36431, TP57577_TGAC_V2_GENE40731, TP57577_TGAC_V2_GENE9443, TP57577_TGAC_V2_GENE6675, TP57577_TGAC_V2_GENE26088, TP57577_TGAC_V2_GENE26096, TP57577_TGAC_V2_GENE20076, TP57577_TGAC_V2_GENE34423, TP57577_TGAC_V2_GENE5872, TP57577_TGAC_V2_GENE28945

Identifier: PWY-5936
Pathway class: Polysaccharide Biosynthesis
Evidence in the reference record: experimental
References: PMID 17011813, 12837954, 12032363

Summary (from the reference record of this pathway):
General Background Xyloglucan is the major component of the hemicellulose in cell walls of dicotyledon type I and non-graminaceous monocotyledons plants. It also exists in some seeds of trees growing in the tropical zone. Xyloglucan interacts with cellulose microfibrils via hydrogen bonds to form a structural network that is assumed to play a key role in cell wall integrity. Cross-linking between the xyloglucan chains is a major factor in the stability of the resulting three-dimensional matrix. Xyloglucan has a backbone of β-1,4-linked glucose residues, most of which are substituted in C-6 by α-D-xylosyl residues [PMID 8252539]. Some of the xylosyl residues are further substituted by (1,2)-β-D-galactosyl residues, and some of the galactosyl residues are capped by (1,2)-α-L-fucose [PMID 12837954, 17011813]. A common terminology uses G for basic non-substituted glucosyl units within a xylosylglycan, X for glucose residues substituted by α-D-xylose, L for glucose residues substituted by α-D-xylose and β-D-galactose, and F for glucose residues substituted by α-D-xylose, β-D-galactose and α-L-fucose. Fucosyl residues are typically absent from seed xyloglucans but present on the xyloglucans in the vegatative portions of the same plant. Most xylosylglucans consist of repeating heptasaccharide XXXG units. The average molecular weight of xyloglucan is more than 50 000. About This Pathway The biosynthesis of xyloglucan is still not well understood. It is well established that xyloglucan is assembled within Golgi stacks and transported in Golgi-derived vesicles to the cell wall. The glucan synthase that is involved in xyloglucan synthesis is likely encoded by AT3G28180 gene, characterized from Nasturtium and Arabidopsis [PMID 17488821]. Three xyloglucan 6-xylosyltransferase enzymes that catalyze the transfer of xylose from UDP-α-D-xylose onto β(1,4)-linked glucan chains have been reported from Arabidopsis thaliana [PMID 12032363, 16982611, 18557833]. Two of the enzymes (AT3G62720 and AT4G02500) were shown to preferentially add one xylose to unsubstituted glucans at the second position from the non-reducing end. When using cellohexaose (GGGGGG), the preferred substrate, the enzymes produced mostly GGXGGG, with GGXXGG also formed after long incubations with a high substrate ratio [PMID 16982611]. While the activity of the third enzyme, AT1G74380, has not been well characterized, it has been shown that a mutant lacking it shows a reduced xyloglucan content [PMID 18557833]. A xyloglucan galactosyltransferase (AT2G20370) that attaches an α-L-D-galactose residue specifically to the third xylose residue within the XXXG core structure has been reported from Arabidopsis [PMID 12837954]. Other galactosyltransferases may be necessary for galactosylation of other opsitions [PMID 15020758]. Finally, the Arabidopsis xyloglucan α-1,2-fucosyltransferase (AT2G03220) that attaches an α-L-fucose residue to the third xylose residue within the XXXG core structure has been identified and characterized [PMID 11854459].
